Gut microbiome atlas model msp_1904: Pentose phosphate pathway
Organism: unclassified Bacteroides (metagenomic species pangenome msp_1904)
8 reactions.
The model file names no subsystems; reactions are grouped by the subsystem or pathway that their identifiers have in BiGG, VMH, KEGG or MetaCyc, so a group may be only a fragment of its pathway.

1. ATP:D-ribose 5-phosphotransferase (rxn00772), EC 2.7.1.15
   ATP + D-Ribose => ADP + ribose-5-phosphate  (cytosol)

2. ATP:D-ribose-5-phosphate pyrophosphotransferase (rxn00770), EC 2.7.6.1
   ATP + ribose-5-phosphate => AMP + PRPP  (cytosol)

3. D-Ribose 1,5-phosphomutase (rxn00778), EC 5.4.2.2, 5.4.2.7
   Ribose 1-phosphate <=> ribose-5-phosphate  (cytosol)

4. 2-Deoxy-D-ribose-5-phosphate acetaldehyde-lyase (rxn00784), EC 4.1.2.4
   deoxyribose-5-phosphate <=> Acetaldehyde + Glyceraldehyde3-phosphate  (cytosol)

5. 2-dehydro-3-deoxy-D-gluconate-6-phosphate (rxn03884), EC 4.1.2.14
   2-Keto-3-deoxy-6-phosphogluconate <=> Pyruvate + Glyceraldehyde3-phosphate  (cytosol)

6. beta-D-Glucose:NAD+ 1-oxoreductase (rxn01108), EC 1.1.1.47
   NAD + beta-D-Glucose <=> NADH + H+ + Gluconolactone  (cytosol)

7. beta-D-Glucose:NADP+ 1-oxoreductase (rxn01109), EC 1.1.1.47
   NADP + beta-D-Glucose <=> NADPH + H+ + Gluconolactone  (cytosol)

8. ATP:2-dehydro-3-deoxy-D-gluconate 6-phosphotransferase (rxn01123), EC 2.7.1.45
   ATP + 2-keto-3-deoxygluconate => ADP + 2-Keto-3-deoxy-6-phosphogluconate  (cytosol)